N(7)-methylguanine-tRNA biosynthesis in Aspergillus fijiensis CBS 313.89

Class: tRNA modification. Proteins placed by automatic annotation (unreviewed entries).

Member: tRNA (guanine(46)-N(7))-methyltransferase (EC 2.1.1.33). Genes: TRM8 (BO72DRAFT_450885, A0A8G1VYN7)
  guanosine(46) in tRNA + S-adenosyl-L-methionine = N(7)-methylguanosine(46) in tRNA + S-adenosyl-L-homocysteine [RHEA:42708]
Other members. Genes: BO72DRAFT_481266 (A0A8G1RGP7)
